L-histidine biosynthesis in Allocatelliglobosispora scoriae

Class: Amino-acid biosynthesis. Proteins placed by automatic annotation (unreviewed entries).

Sub-pathway: L-histidine from 5-phospho-alpha-D-ribose 1-diphosphate
Step 1 of 9: ATP phosphoribosyltransferase (EC 2.4.2.17). Genes: hisG (F4553_006604, A0A841C2H6)
  1-(5-phospho-beta-D-ribosyl)-ATP + diphosphate = 5-phospho-alpha-D-ribose 1-diphosphate + ATP [RHEA:18473]
Step 2 of 9: phosphoribosyl-ATP diphosphatase (EC 3.6.1.31). Genes: F4553_006603 (A0A841C1G4)
  1-(5-phospho-beta-D-ribosyl)-ATP + H2O = 1-(5-phospho-beta-D-ribosyl)-5'-AMP + diphosphate + H(+) [RHEA:22828]
Step 3 of 9: phosphoribosyl-AMP cyclohydrolase (EC 3.5.4.19); phosphoribosyl-ATP diphosphatase (EC 3.6.1.31). Genes: hisI (F4553_002705, A0A841BPU7)
  1-(5-phospho-beta-D-ribosyl)-5'-AMP + H2O = 1-(5-phospho-beta-D-ribosyl)-5-[(5-phospho-beta-D-ribosylamino)methylideneamino]imidazole-4-carboxamide [RHEA:20049]
  1-(5-phospho-beta-D-ribosyl)-ATP + H2O = 1-(5-phospho-beta-D-ribosyl)-5'-AMP + diphosphate + H(+) [RHEA:22828]
Step 4 of 9: 1-(5-phosphoribosyl)-5-[(5-phosphoribosylamino)methylideneamino]imidazole-4-carboxamide isomerase (EC 5.3.1.16). Genes: hisA (F4553_002721, A0A841BRH1)
  1-(5-phospho-beta-D-ribosyl)-5-[(5-phospho-beta-D-ribosylamino)methylideneamino]imidazole-4-carboxamide = 5-[(5-phospho-1-deoxy-D-ribulos-1-ylimino)methylamino]-1-(5-phospho-beta-D-ribosyl)imidazole-4-carboxamide [RHEA:15469]
Step 5 of 9: imidazole glycerol-phosphate synthase (EC 4.3.2.10). Genes: hisF (F4553_002719, A0A841BRA4)
  5-[(5-phospho-1-deoxy-D-ribulos-1-ylimino)methylamino]-1-(5-phospho-beta-D-ribosyl)imidazole-4-carboxamide + L-glutamine = D-erythro-1-(imidazol-4-yl)glycerol 3-phosphate + 5-amino-1-(5-phospho-beta-D-ribosyl)imidazole-4-carboxamide + L-glutamate + H(+) [RHEA:24793]
Step 5 of 9: imidazole glycerol-phosphate synthase (EC 4.3.2.10); glutaminase (EC 3.5.1.2). Genes: hisH (F4553_002723, A0A841BM37)
  5-[(5-phospho-1-deoxy-D-ribulos-1-ylimino)methylamino]-1-(5-phospho-beta-D-ribosyl)imidazole-4-carboxamide + L-glutamine = D-erythro-1-(imidazol-4-yl)glycerol 3-phosphate + 5-amino-1-(5-phospho-beta-D-ribosyl)imidazole-4-carboxamide + L-glutamate + H(+) [RHEA:24793]
  L-glutamine + H2O = L-glutamate + NH4(+) [RHEA:15889]
Step 6 of 9: imidazoleglycerol-phosphate dehydratase (EC 4.2.1.19). Genes: hisB (F4553_002725, A0A841BPW7)
  D-erythro-1-(imidazol-4-yl)glycerol 3-phosphate = 3-(imidazol-4-yl)-2-oxopropyl phosphate + H2O [RHEA:11040]
Step 7 of 9: histidinol-phosphate transaminase (EC 2.6.1.9). Genes: hisC (F4553_002726, A0A841BJR2)
  L-histidinol phosphate + 2-oxoglutarate = 3-(imidazol-4-yl)-2-oxopropyl phosphate + L-glutamate [RHEA:23744]
Step 8 of 9: histidinol-phosphatase (EC 3.1.3.15). Genes: F4553_005146 (A0A841BRT9)
  L-histidinol phosphate + H2O = L-histidinol + phosphate [RHEA:14465]
Step 9 of 9: histidinol dehydrogenase (EC 1.1.1.23). Genes: hisD (F4553_002727, A0A841BPP7)
  L-histidinol + 2 NAD(+) + H2O = L-histidine + 2 NADH + 3 H(+) [RHEA:20641]
